Trehalose biosynthesis in Mucilaginibacter ginsenosidivorans

Class: Glycan biosynthesis. Proteins placed by automatic annotation (unreviewed entries).

Member: alpha,alpha-trehalose-phosphate synthase (UDP-forming) (EC 2.4.1.15). Genes: FRZ54_17520 (A0A5B8UZC4)
  D-glucose 6-phosphate + UDP-alpha-D-glucose = alpha,alpha-trehalose 6-phosphate + UDP + H(+) [RHEA:18889]
